Vitamin B6 metabolism in Lelliottia amnigena
Subsystem of Lelliottia_amnigena_S31_bc31_testmultiplegenomes (TheMEMOLab/SalmonMicrobialGenomeAtlas_SMGA), a genome-scale metabolic model of Lelliottia amnigena. It holds 14 reactions and 23 genes.

1. Erythrose 4-phosphate dehydrogenase, EC 1.2.1.72
   D-Erythrose 4-phosphate + H2O + NAD+ ⇌ 4-Phospho-D-erythronate + 2 H+ + NADH  (cytosol)
   Genes: Lelliottia_amnigena_S31_bc31__testmultiplegenomes.RAST.CDS.3509 or Lelliottia_amnigena_S31_bc31__testmultiplegenomes.RAST.CDS.3508

2. Erythronate 4-phosphate (4per) dehydrogenase, EC 1.1.1.290
   4-Phospho-D-erythronate + NAD+ ⇌ H+ + NADH + 2-Oxo-3-hydroxy-4-phosphobutanoate  (cytosol)
   Genes: Lelliottia_amnigena_S31_bc31__testmultiplegenomes.RAST.CDS.6934 or Lelliottia_amnigena_S31_bc31__testmultiplegenomes.RAST.CDS.6935 or Lelliottia_amnigena_S31_bc31__testmultiplegenomes.RAST.CDS.6936 or Lelliottia_amnigena_S31_bc31__testmultiplegenomes.RAST.CDS.6933

3. O-Phospho-4-hydroxy-L-threonine:2-oxoglutarate aminotransferase, EC 2.6.1.52
   L-glutamate + 2-Oxo-3-hydroxy-4-phosphobutanoate ⇌ 2-Oxoglutarate + O-Phospho-4-hydroxy-L-threonine  (cytosol)
   Genes: Lelliottia_amnigena_S31_bc31__testmultiplegenomes.RAST.CDS.5799 or Lelliottia_amnigena_S31_bc31__testmultiplegenomes.RAST.CDS.5801 or Lelliottia_amnigena_S31_bc31__testmultiplegenomes.RAST.CDS.5800 or Lelliottia_amnigena_S31_bc31__testmultiplegenomes.RAST.CDS.5798

4. 4-Hydroxy-L-threonine synthase, EC 4.2.3, 4.2.3.1
   H2O + O-Phospho-4-hydroxy-L-threonine → 4-Hydroxy-L-threonine + phosphate  (cytosol)
   Genes: Lelliottia_amnigena_S31_bc31__testmultiplegenomes.RAST.CDS.1132

5. NAD-dependent threonine 4-phosphate dehydrogenase
   NAD+ + O-Phospho-4-hydroxy-L-threonine ⇌ 2-Amino-3-oxo-4-phosphonooxybutyrate + H+ + NADH  (cytosol)
   Genes: Lelliottia_amnigena_S31_bc31__testmultiplegenomes.RAST.CDS.1057 or Lelliottia_amnigena_S31_bc31__testmultiplegenomes.RAST.CDS.1058

6. 4-(phosphonooxy)threonine:NAD oxidoreductase
   NAD+ + O-Phospho-4-hydroxy-L-threonine ⇌ 3-Amino-2-oxopropyl phosphate + CO2 + NADH  (cytosol)
   Genes: Lelliottia_amnigena_S31_bc31__testmultiplegenomes.RAST.CDS.1058 or Lelliottia_amnigena_S31_bc31__testmultiplegenomes.RAST.CDS.1057

7. pyridoxine 5-phosphate synthase
   3-Amino-2-oxopropyl phosphate + 1-deoxy-D-xylulose 5-phosphate → 2 H2O + H+ + Pyridoxine 5-phosphate + phosphate  (cytosol)
   Genes: Lelliottia_amnigena_S31_bc31__testmultiplegenomes.RAST.CDS.6660

8. Pyridoxine 5-Phosphate Oxidase
   O2 + Pyridoxine 5-phosphate → Hydrogen peroxide + Pyridoxal 5-phosphate  (cytosol)
   Genes: Lelliottia_amnigena_S31_bc31__testmultiplegenomes.RAST.CDS.3886

9. Pyridoxal 5-Phosphate Phosphatase, EC 3.1.3.74
   H2O + Pyridoxal 5-phosphate → phosphate + Pyridoxal  (cytosol)
   Genes: Lelliottia_amnigena_S31_bc31__testmultiplegenomes.RAST.CDS.101 or (Lelliottia_amnigena_S31_bc31__testmultiplegenomes.RAST.CDS.2085 or Lelliottia_amnigena_S31_bc31__testmultiplegenomes.RAST.CDS.2514) or (Lelliottia_amnigena_S31_bc31__testmultiplegenomes.RAST.CDS.577 or Lelliottia_amnigena_S31_bc31__testmultiplegenomes.RAST.CDS.578)

10. Pyridoxal Kinase, EC 2.7.1.35
   ATP + Pyridoxal → ADP + H+ + Pyridoxal 5-phosphate  (cytosol)
   Genes: Lelliottia_amnigena_S31_bc31__testmultiplegenomes.RAST.CDS.3884 or Lelliottia_amnigena_S31_bc31__testmultiplegenomes.RAST.CDS.6828 or Lelliottia_amnigena_S31_bc31__testmultiplegenomes.RAST.CDS.6829

11. pyridoxine 5-phosphate oxidase (anaerboic
   NAD+ + Pyridoxine 5-phosphate → H+ + NADH + Pyridoxal 5-phosphate  (cytosol)

12. Pyridoxamine Kinase, EC 2.7.1.35
   ATP + Pyridoxamine → ADP + H+ + Pyridoxamine 5-phosphate  (cytosol)
   Genes: Lelliottia_amnigena_S31_bc31__testmultiplegenomes.RAST.CDS.3884 or Lelliottia_amnigena_S31_bc31__testmultiplegenomes.RAST.CDS.6828 or Lelliottia_amnigena_S31_bc31__testmultiplegenomes.RAST.CDS.6829

13. Pyridoxamine 5-Phosphate Oxidase
   H2O + O2 + Pyridoxamine 5-phosphate → Hydrogen peroxide + Ammonium + Pyridoxal 5-phosphate  (cytosol)
   Genes: Lelliottia_amnigena_S31_bc31__testmultiplegenomes.RAST.CDS.3886

14. Pyridoxine Kinase, EC 2.7.1.35
   ATP + Pyridoxine → ADP + H+ + Pyridoxine 5-phosphate  (cytosol)
   Genes: Lelliottia_amnigena_S31_bc31__testmultiplegenomes.RAST.CDS.6829 or Lelliottia_amnigena_S31_bc31__testmultiplegenomes.RAST.CDS.6828 or Lelliottia_amnigena_S31_bc31__testmultiplegenomes.RAST.CDS.3884

Genes: Lelliottia_amnigena_S31_bc31__testmultiplegenomes.RAST.CDS.1132, Lelliottia_amnigena_S31_bc31__testmultiplegenomes.RAST.CDS.3509, Lelliottia_amnigena_S31_bc31__testmultiplegenomes.RAST.CDS.3508, Lelliottia_amnigena_S31_bc31__testmultiplegenomes.RAST.CDS.5799, Lelliottia_amnigena_S31_bc31__testmultiplegenomes.RAST.CDS.5801, Lelliottia_amnigena_S31_bc31__testmultiplegenomes.RAST.CDS.5800, Lelliottia_amnigena_S31_bc31__testmultiplegenomes.RAST.CDS.5798, Lelliottia_amnigena_S31_bc31__testmultiplegenomes.RAST.CDS.3886, Lelliottia_amnigena_S31_bc31__testmultiplegenomes.RAST.CDS.6660, Lelliottia_amnigena_S31_bc31__testmultiplegenomes.RAST.CDS.6934, Lelliottia_amnigena_S31_bc31__testmultiplegenomes.RAST.CDS.6935, Lelliottia_amnigena_S31_bc31__testmultiplegenomes.RAST.CDS.6936, Lelliottia_amnigena_S31_bc31__testmultiplegenomes.RAST.CDS.6933, Lelliottia_amnigena_S31_bc31__testmultiplegenomes.RAST.CDS.1057, Lelliottia_amnigena_S31_bc31__testmultiplegenomes.RAST.CDS.1058, Lelliottia_amnigena_S31_bc31__testmultiplegenomes.RAST.CDS.3884, Lelliottia_amnigena_S31_bc31__testmultiplegenomes.RAST.CDS.6828, Lelliottia_amnigena_S31_bc31__testmultiplegenomes.RAST.CDS.6829, Lelliottia_amnigena_S31_bc31__testmultiplegenomes.RAST.CDS.101, Lelliottia_amnigena_S31_bc31__testmultiplegenomes.RAST.CDS.2085, Lelliottia_amnigena_S31_bc31__testmultiplegenomes.RAST.CDS.2514, Lelliottia_amnigena_S31_bc31__testmultiplegenomes.RAST.CDS.577, Lelliottia_amnigena_S31_bc31__testmultiplegenomes.RAST.CDS.578